Osmoregulated periplasmic glucan (OPG) biosynthesis in Bradyrhizobium macuxiense

Class: Glycan metabolism. Proteins placed by automatic annotation (unreviewed entries).

Other members. Genes: opgH (AS156_33800, A0A120FQI2), opgG (AS156_33795, A0A125Q9V7), opgG (FBZ93_10286, A0A560MDR9), opgH (FBZ93_10285, A0A560MDT5)
